A KEGG organism pathway
Organism: Poriferisphaera corsica (Prokaryotes > Bacteria > Planctomycetota > Poriferisphaera)
Projected from a reference pathway through KEGG orthologs, so not all of it need apply to this organism.

Reaction sequence 1 (genes listed for only part of it)
1) GTP => 2,5-Diamino-6-(5-phospho-D-ribosylamino)pyrimidin-4(3H)-one. GTP + 4 H2O <=> Formate + 2,5-Diamino-6-(5-phospho-D-ribosylamino)pyrimidin-4(3H)-one + 2 Orthophosphate (R00425, EC 3.5.4.25). Catalysed by 3,4-dihydroxy 2-butanone 4-phosphate synthase / GTP cyclohydrolase II: ribBA (KS4_03420).
2) 2,5-Diamino-6-(5-phospho-D-ribosylamino)pyrimidin-4(3H)-one => 5-Amino-6-(5'-phosphoribosylamino)uracil. 2,5-Diamino-6-(5-phospho-D-ribosylamino)pyrimidin-4(3H)-one + H2O <=> 5-Amino-6-(5'-phosphoribosylamino)uracil + Ammonia (R03459, EC 3.5.4.26). Catalysed by diaminohydroxyphosphoribosylaminopyrimidine deaminase / 5-amino-6-(5-phosphoribosylamino)uracil reductase: ribD (KS4_35580).
3) 5-Amino-6-(5'-phosphoribosylamino)uracil => 5-Amino-6-(5'-phospho-D-ribitylamino)uracil. 5-Amino-6-(5'-phospho-D-ribitylamino)uracil + NADP+ <=> 5-Amino-6-(5'-phosphoribosylamino)uracil + NADPH + H+ (R03458, EC 1.1.1.193). Catalysed by diaminohydroxyphosphoribosylaminopyrimidine deaminase / 5-amino-6-(5-phosphoribosylamino)uracil reductase: ribD.
4) 5-Amino-6-(5'-phospho-D-ribitylamino)uracil => 5-Amino-6-(1-D-ribitylamino)uracil. Reaction R07280. No gene is listed for this step.
5) New starting compound: D-Ribulose 5-phosphate => L-3,4-Dihydroxybutan-2-one 4-phosphate. D-Ribulose 5-phosphate <=> L-3,4-Dihydroxybutan-2-one 4-phosphate + Formate (R07281, EC 4.1.99.12). Catalysed by 3,4-dihydroxy 2-butanone 4-phosphate synthase / GTP cyclohydrolase II: ribBA.
6) 5-Amino-6-(1-D-ribitylamino)uracil + L-3,4-Dihydroxybutan-2-one 4-phosphate => 6,7-Dimethyl-8-(D-ribityl)lumazine. 5-Amino-6-(1-D-ribitylamino)uracil + L-3,4-Dihydroxybutan-2-one 4-phosphate <=> 6,7-Dimethyl-8-(D-ribityl)lumazine + 2 H2O + Orthophosphate (R04457, EC 2.5.1.78). Catalysed by 6,7-dimethyl-8-ribityllumazine synthase: ribH (KS4_03030).
7) 6,7-Dimethyl-8-(D-ribityl)lumazine => Riboflavin. 2 6,7-Dimethyl-8-(D-ribityl)lumazine <=> Riboflavin + 5-Amino-6-(1-D-ribitylamino)uracil (R00066, EC 2.5.1.9). Catalysed by riboflavin synthase: ribE (KS4_16620).
8) Riboflavin => FMN. ATP + Riboflavin <=> ADP + FMN (R00549, EC 2.7.1.26). Catalysed by riboflavin kinase / FMN adenylyltransferase: ribF (KS4_19300).
9) FMN => FAD. ATP + FMN <=> Diphosphate + FAD (R00161, EC 2.7.7.2). Catalysed by riboflavin kinase / FMN adenylyltransferase: ribF.

Further reactions
- Dimethylallyl phosphate + Reduced FMN => Prenylated FMNH2. Dimethylallyl phosphate + Reduced FMN <=> Prenylated FMNH2 + Orthophosphate (R11225, EC 2.5.1.129). Catalysed by flavin prenyltransferase: KS4_24750.
- Dimethylallyl diphosphate => Dimethylallyl phosphate. Dimethylallyl diphosphate + H2O <=> Dimethylallyl phosphate + Orthophosphate (R12896, EC 3.6.1.-). Catalysed by ADP-ribose diphosphatase: nudF_1 (KS4_08980), nudF_2 (KS4_28510).

The pathway described above: Riboflavin metabolism - Poriferisphaera corsica
KEGG pathway pcor00740
Class: Metabolism > Metabolism of cofactors and vitamins

Modules complete in this genome
- Riboflavin biosynthesis, plants and bacteria, GTP => riboflavin/FMN/FAD (M00125)
